D-alanine biosynthesis in Hymenobacter jejuensis

Class: Amino-acid biosynthesis. Proteins placed by automatic annotation (unreviewed entries).

Sub-pathway: D-alanine from L-alanine
Step 1 of 1: alanine racemase (EC 5.1.1.1). Genes: FHG12_06395 (A0A5B7ZZ31)
  L-alanine = D-alanine [RHEA:20249]
